Pathway: Glycine, serine and threonine metabolism - Natranaerobius thermophilus
KEGG pathway nth00260
Organism: Natranaerobius thermophilus (Prokaryotes > Bacteria > Clostridia > Natranaerobius)
Projected from a reference pathway through KEGG orthologs, so not all of it need apply to this organism.
Class: Metabolism > Amino acid metabolism

Serine is derived from 3-phospho-D-glycerate, an intermediate of glycolysis, and glycine is derived from serine. Threonine is an essential amino acid, which animals cannot synthesize. In bacteria and plants, threonine is derived from aspartate.

## Threonine biosynthesis, aspartate => homoserine => threonine (module M00018, complete in this genome)
Step 1: L-Aspartate => 4-Phospho-L-aspartate. ATP + L-Aspartate <=> ADP + 4-Phospho-L-aspartate (R00480, EC 2.7.2.4). Catalysed by aspartate kinase: Nther_1458.
Step 2: 4-Phospho-L-aspartate => L-Aspartate 4-semialdehyde. L-Aspartate 4-semialdehyde + Orthophosphate + NADP+ <=> 4-Phospho-L-aspartate + NADPH + H+ (R02291, EC 1.2.1.11). Catalysed by aspartate-semialdehyde dehydrogenase: Nther_0670, Nther_1273.
Step 3: L-Aspartate 4-semialdehyde <=> L-Homoserine. L-Homoserine + NAD+ <=> L-Aspartate 4-semialdehyde + NADH + H+ (R01773, EC 1.1.1.3). Catalysed by homoserine dehydrogenase: Nther_0669. Alternatively: L-Homoserine + NADP+ <=> L-Aspartate 4-semialdehyde + NADPH + H+ (R01775, EC 1.1.1.3). Catalysed by homoserine dehydrogenase: Nther_0669.
Step 4: L-Homoserine => O-Phospho-L-homoserine. ATP + L-Homoserine <=> ADP + O-Phospho-L-homoserine (R01771, EC 2.7.1.39). Catalysed by homoserine kinase: Nther_0910.
Step 5: O-Phospho-L-homoserine => L-Threonine. O-Phospho-L-homoserine + H2O <=> L-Threonine + Orthophosphate (R01466, EC 4.2.3.1). Catalysed by threonine synthase: Nther_0909, Nther_2066.

## Glycine cleavage system (module M00621, complete in this genome)
Step 1: Glycine + Lipoylprotein <=> [Protein]-S8-aminomethyldihydrolipoyllysine + CO2 (R03425, EC 1.4.4.2). Catalysed by glycine cleavage system P protein (glycine dehydrogenase) subunit 1: Nther_2749; glycine cleavage system P protein (glycine dehydrogenase) subunit 2: Nther_2748.
Step 2: [Protein]-S8-aminomethyldihydrolipoyllysine + Tetrahydrofolate <=> Dihydrolipoylprotein + 5,10-Methylenetetrahydrofolate + Ammonia (R04125, EC 2.1.2.10). Catalysed by glycine cleavage system T protein (aminomethyltransferase): Nther_2751.
Step 3: Dihydrolipoylprotein => Lipoylprotein. Dihydrolipoylprotein + NAD+ <=> Lipoylprotein + NADH + H+ (R03815, EC 1.8.1.4). Catalysed by dihydrolipoyl dehydrogenase: Nther_0582, Nther_2180, Nther_2747.
Step 4: From the substrate of step 2: Glycine + Tetrahydrofolate => Ammonia + 5,10-Methylenetetrahydrofolate. Glycine + Tetrahydrofolate + NAD+ <=> 5,10-Methylenetetrahydrofolate + Ammonia + CO2 + NADH + H+ (R01221, EC 1.4.1.27). Catalysed by glycine cleavage system P protein (glycine dehydrogenase) subunit 1: Nther_2749; glycine cleavage system P protein (glycine dehydrogenase) subunit 2: Nther_2748; dihydrolipoyl dehydrogenase: Nther_0582, Nther_2180, Nther_2747; glycine cleavage system T protein (aminomethyltransferase): Nther_2751; glycine cleavage system H protein: Nther_2750.

## Further reactions
- Glycine <=> L-Serine. 5,10-Methylenetetrahydrofolate + Glycine + H2O <=> Tetrahydrofolate + L-Serine (R00945, EC 2.1.2.1). Catalysed by glycine hydroxymethyltransferase: Nther_2858.
- L-Serine => Pyruvate. L-Serine <=> Pyruvate + Ammonia (R00220, EC 4.3.1.17). Catalysed by L-serine dehydratase: Nther_2160, Nther_2853, Nther_2854.
- Choline => Betaine aldehyde. Choline + NAD+ <=> Betaine aldehyde + NADH + H+ (R08557, EC 1.1.1.1). Catalysed by choline dehydrogenase: Nther_2054.
- Choline => Betaine aldehyde. Choline + NADP+ <=> Betaine aldehyde + NADPH + H+ (R08558, EC 1.1.1.1). Catalysed by choline dehydrogenase: Nther_2054.
- L-Threonine <=> Glycine. L-Threonine <=> Glycine + Acetaldehyde (R00751, EC 4.1.2.48). Catalysed by threonine aldolase: Nther_0544.
- Sarcosine => Betaine. 2 S-Adenosyl-L-methionine + Sarcosine <=> 2 S-Adenosyl-L-homocysteine + Betaine (R10061, EC 2.1.1.157). Catalysed by sarcosine/dimethylglycine N-methyltransferase: Nther_0676.
- Glycine <=> L-2-Amino-3-oxobutanoic acid. Acetyl-CoA + Glycine <=> CoA + L-2-Amino-3-oxobutanoic acid (R00371, EC 2.3.1.29). Catalysed by glycine C-acetyltransferase: Nther_0292.
- Glycine <=> L-Allothreonine. L-Allothreonine <=> Glycine + Acetaldehyde (R06171, EC 4.1.2.48). Catalysed by threonine aldolase: Nther_0544.
- Glycine => N,N-Dimethylglycine. 2 S-Adenosyl-L-methionine + Glycine <=> 2 S-Adenosyl-L-homocysteine + N,N-Dimethylglycine (R10060, EC 2.1.1.156). Catalysed by glycine/sarcosine N-methyltransferase: Nther_0677.
- L-Threonine => L-2-Amino-3-oxobutanoic acid. L-Threonine + NAD+ <=> L-2-Amino-3-oxobutanoic acid + NADH + H+ (R01465, EC 1.1.1.103). Catalysed by threonine 3-dehydrogenase: Nther_0293.
- L-Serine => Phosphatidylserine. CDP-diacylglycerol + L-Serine <=> CMP + Phosphatidylserine (R01800, EC 2.7.8.8). Catalysed by CDP-diacylglycerol---serine O-phosphatidyltransferase: Nther_0160.
- L-Serine => L-Tryptophan. L-Serine + Indoleglycerol phosphate <=> L-Tryptophan + D-Glyceraldehyde 3-phosphate + H2O (R02722, EC 4.2.1.20). Catalysed by tryptophan synthase beta chain: Nther_0720.
- D-Glycerate => 2-Phospho-D-glycerate. D-Glycerate + ATP <=> 2-Phospho-D-glycerate + ADP (R08572, EC 2.7.1.165). Catalysed by glycerate 2-kinase: Nther_0871.
- 2-Phospho-D-glycerate <=> 3-Phospho-D-glycerate (R01518, EC 5.4.2.12). Catalysed by 2,3-bisphosphoglycerate-independent phosphoglycerate mutase: Nther_2016.

## Compounds on the reference map, across all species
CO2; Ammonia; Pyruvate; Glycine; Glyoxylate; L-Aspartate; L-Serine; L-Tryptophan; L-Cysteine; Tetrahydrofolate; 2-Oxobutanoate; Choline; 5,10-Methylenetetrahydrofolate; Hydroxypyruvate; L-Threonine; 3-Phospho-D-glycerate; Sarcosine; D-Glycerate; L-Homoserine; Creatine; 5-Aminolevulinate; L-Aspartate 4-semialdehyde; Methylglyoxal; Betaine aldehyde; Guanidinoacetate; 2-Phospho-D-glycerate; Betaine; D-Serine; 1,3-Diaminopropane; O-Phospho-L-serine; N,N-Dimethylglycine; O-Phospho-L-homoserine; [Protein]-S8-aminomethyldihydrolipoyllysine; Aminoacetone; Lipoylprotein; L-Cystathionine; Phosphatidylserine; Dihydrolipoylprotein; 4-Phospho-L-aspartate; (R)-1-Aminopropan-2-ol; 3-Phosphonooxypyruvate; L-2,4-Diaminobutanoate; L-2-Amino-3-oxobutanoic acid; L-Allothreonine; Ectoine; N(gamma)-Acetyldiaminobutyrate; 5-Hydroxyectoine; N(alpha)-Acetyl-L-2,4-diaminobutyrate

## Modules complete in this genome
- Threonine biosynthesis, aspartate => homoserine => threonine (M00018)
- Glycine cleavage system (M00621)

## Related pathways
- Glycolysis / Gluconeogenesis; Citrate cycle (TCA cycle); Purine metabolism; Alanine, aspartate and glutamate metabolism; Cysteine and methionine metabolism; Valine, leucine and isoleucine biosynthesis; Lysine biosynthesis; Arginine and proline metabolism; Cyanoamino acid metabolism; D-Amino acid metabolism; Glycerophospholipid metabolism; Pyruvate metabolism; Glyoxylate and dicarboxylate metabolism; Propanoate metabolism; Methane metabolism; Porphyrin metabolism; Sulfur metabolism
